A KEGG organism pathway
Organism: Myotis yumanensis (Yuma myotis) (Eukaryotes > Animals > Mammals > Chiroptera)
The steps and any description are KEGG's general ones. This genome's genes are matched to them by orthology.

## Interactions and regulation (reference wiring, genes placed by orthology)
- Key: -> activation, -| inhibition, => induced expression, =| repressed expression, --- binding, -+- dissociation, ..> indirect effect, -/- lost interaction, ... state change.
- TGFB1/TGFB2/TGFB3 -> the complex of TGFBR1 + TGFBR2
- EGR2/EGR3 => FASLG
- EGR2/EGR3 --- EP300/CREBBP
- NFKB1 -| NFKB1/RELA
- NFKB1/RELA => BCL2
- NFKB1/RELA -+- NFKBIA
- FASLG -> FAS
- FAS -> FADD
- FADD -> the complex of CASP8 + CASP10
- the complex of CASP8 + CASP10 -> BID; CASP3
- PIK3CD group (PIK3CD, PIK3CA, PIK3CB, PIK3R3, PIK3R1, PIK3R2) -> AKT2/AKT3/AKT1 (phosphorylation, indirect effect)
- AKT2/AKT3/AKT1 -> CHUK/IKBKB (phosphorylation)
- AKT2/AKT3/AKT1 -| BAD (phosphorylation)
- CHUK/IKBKB -> NFKBIA
- 139017504 [CASP12] -> CASP3
- TP53 => BAX; FAS; CDKN1A
- CDKN1A -| the complex of CCNE2/CCNE1 + CDK2; the complex of CDK2 + CCNA1/CCNA2/139012890 [CCNA]
- the complex of CCNE2/CCNE1 + CDK2 -> RB1
- RB1 -+- E2F1/E2F2/E2F3
- BCL2 -| BAX
- APAF1 -> CASP9
- APAF1 --- 138995397 [CYC]/139022150 [CYC]
- CASP9 -> CASP3
- CCNE2/CCNE1 -+- RB1
- JAK1 group (JAK1, JAK2, JAK3, TYK2) -> STAT1 group (STAT1, STAT2, STAT4, STAT5B, STAT6, 138994471 [STAT5A]); STAT3 (phosphorylation)
- MAPK10/MAPK9/MAPK8 -> JUN; SMAD4
- NFATC1 group (NFATC1, NFATC2, NFATC3, NFATC4) => TNF
- Calcium cation -> PTK2B
- PTK2B -> SRC
- SRC -> GRB2
- GRB2 -> SOS2/SOS1
- SOS2/SOS1 -> HRAS/KRAS/NRAS
- HRAS/KRAS/NRAS -> BRAF/RAF1; MAP3K1
- BRAF/RAF1 -> MAP2K1/MAP2K2 (phosphorylation)
- MAP2K1/MAP2K2 -> MAPK1/MAPK3 (phosphorylation)
- MAPK1/MAPK3 -> CREB1 group (CREB1, CREB3L4, CREB3L3, CREB3L2, CREB3L1, CREB3, ATF2, ATF4, ATF6B, 139016446 [CREB5]) (phosphorylation, indirect effect)
- PRKCA/PRKCB/PRKCG -> BRAF/RAF1
- NFKBIA -+- NFKB1/RELA
- the complex of CREB1 group + ATF2 => CXCL8; PCNA
- TLR2 -> the complex of MYD88 + TIRAP
- the complex of MYD88 + TIRAP -> the complex of IRAK1 + IRAK4
- the complex of IRAK1 + IRAK4 -> TIRAP
- NFKB1/RELA => TNF; IL6
- IRAK4 -> TLR4; TRAF6
- TLR4 -> TICAM2
- TICAM2 -> TICAM1
- TICAM1 -> TRAF3
- TRAF3 -> TBK1
- TRAF6 -> TAB1
- TLR3 -> TICAM1
- MAP3K7 -> CHUK/IKBKB; MAP2K1/MAP2K2; MAP2K3/MAP2K6; MAP2K4/MAP2K7 (phosphorylation)
- CHUK/IKBKB phosphorylates NFKBIA
- MAP2K3/MAP2K6 -> MAPK11 group (MAPK11, MAPK12, MAPK13, MAPK14) (phosphorylation)
- MAPK11 group -> MAPK10 group (MAPK10, MAPK9, MAPK8, JUN)
- MAP2K1/MAP2K2 -> MAPK11 group; MAPK10/MAPK9/MAPK8 (phosphorylation)
- MAPK10/MAPK9/MAPK8 -> SRC
- MAPK10/MAPK9/MAPK8 -> MAPK10 group (phosphorylation)
- 139020338 [IFNA] -> IFNAR1
- IFNAR1 -> the complex of STAT1 + STAT2 (phosphorylation, indirect effect)
- the complex of STAT1 + STAT2 => MYD88
- RIGI -> MAVS
- MAVS -> TRAF3
- IFIH1 -> MAVS
- the complex of TBK1 + IKBKE -> IRF3/IRF7 (phosphorylation)
- IRF3/IRF7 => 139020338 [IFNA]; IFNB1

## Genes
- PIK3CD (139002846): (RefSeq) phosphatidylinositol 4,5-bisphosphate 3-kinase catalytic subunit delta isoform isoform X1 [K00922; EC 2.7.1.153]
- PIK3CA (139004081): (RefSeq) phosphatidylinositol 4,5-bisphosphate 3-kinase catalytic subunit alpha isoform [K00922; EC 2.7.1.153]
- PIK3CB (139022390): (RefSeq) phosphatidylinositol 4,5-bisphosphate 3-kinase catalytic subunit beta isoform isoform X1 [K00922; EC 2.7.1.153]
- APAF1 (139007440): apoptotic protease-activating factor [K02084]
- BAD (139018700): Bcl-2-antagonist of cell death [K02158]
- BAX (138999802): apoptosis regulator BAX [K02159]
- BCL2 (139013922): apoptosis regulator Bcl-2 [K02161]
- CASP3 (139005903): caspase 3 [K02187; EC 3.4.22.56]
- CDK2 (139007048): cyclin-dependent kinase 2 [K02206; EC 2.7.11.22]
- FADD (139018843): FAS-associated death domain protein [K02373]
- NFKB1 (138992969): nuclear factor NF-kappa-B p105 subunit [K02580]
- PIK3R3 (139003233): (RefSeq) phosphatidylinositol 3-kinase regulatory subunit gamma [K02649]
- PIK3R1 (139008634): (RefSeq) phosphatidylinositol 3-kinase regulatory subunit alpha isoform X1 [K02649]
- PIK3R2 (139011132): (RefSeq) phosphatidylinositol 3-kinase regulatory subunit beta [K02649]
- PRKCA (138993756): (RefSeq) protein kinase C alpha type isoform X1 [K02677; EC 2.7.11.13]
- HRAS (139018599): (RefSeq) GTPase HRas isoform X1 [K02833]
- SOS2 (139013792): son of sevenless [K03099]
- SOS1 (139019838): son of sevenless [K03099]
- TNF (139013297): tumor necrosis factor isoform X1 [K03156]
- TRAF3 (139008223): TNF receptor-associated factor 3 [K03174]
- TRAF6 (139018874): (RefSeq) TNF receptor-associated factor 6 [K03175; EC 2.3.2.27]
- GRB2 (138994590): (RefSeq) growth factor receptor-bound protein 2 isoform X1 [K04364]
- BRAF (139016258): B-Raf proto-oncogene serine/threonine-protein kinase [K04365; EC 2.7.11.1]
- RAF1 (139022440): RAF proto-oncogene serine/threonine-protein kinase [K04366; EC 2.7.11.1]
- MAP2K1 (139013923): mitogen-activated protein kinase kinase 1 [K04368; EC 2.7.12.2]
- MAP2K2 (139010841): mitogen-activated protein kinase kinase 2 [K04369; EC 2.7.12.2]
- MAPK1 (138997965): mitogen-activated protein kinase 1/3 [K04371; EC 2.7.11.24]
- MAPK3 (139009286): mitogen-activated protein kinase 1/3 [K04371; EC 2.7.11.24]
- ATF4 (139007581): cyclic AMP-dependent transcription factor ATF-4 [K04374]
- MYC (138993188): Myc proto-oncogene protein [K04377]
- FOS (139011136): (RefSeq) LOW QUALITY PROTEIN: protein c-Fos [K04379]
- TGFBR2 (138992798): TGF-beta receptor type-2 [K04388; EC 2.7.11.30]
- FASLG (138995618): tumor necrosis factor ligand superfamily member 6 [K04389]
- FAS (139021905): tumor necrosis factor receptor superfamily member 6 [K04390]
- CASP8 (139014915): caspase 8 [K04398; EC 3.4.22.61]
- CASP9 (139002900): caspase 9 [K04399; EC 3.4.22.62]
- CASP10 (139014913): caspase 10 [K04400; EC 3.4.22.63]
- TAB1 (139007576): TAK1-binding protein 1 [K04403]
- TAB2 (139012099): TAK1-binding protein 2 [K04404]
- MAP3K1 (139008458): mitogen-activated protein kinase kinase kinase 1 [K04416; EC 2.7.11.25]
- MAP3K7 (139012324): mitogen-activated protein kinase kinase kinase 7 [K04427; EC 2.7.11.25]
- MAP2K4 (138994872): mitogen-activated protein kinase kinase 4 [K04430; EC 2.7.12.2]
- MAP2K7 (139011252): mitogen-activated protein kinase kinase 7 [K04431; EC 2.7.12.2]
- MAP2K3 (138995131): mitogen-activated protein kinase kinase 3 [K04432; EC 2.7.12.2]
- MAP2K6 (138993766): mitogen-activated protein kinase kinase 6 [K04433; EC 2.7.12.2]
- MAPK10 (138993863): mitogen-activated protein kinase 8/9/10 (c-Jun N-terminal kinase) [K04440; EC 2.7.11.24]
- MAPK9 (139011301): mitogen-activated protein kinase 8/9/10 (c-Jun N-terminal kinase) [K04440; EC 2.7.11.24]
- MAPK8 (139022111): mitogen-activated protein kinase 8/9/10 (c-Jun N-terminal kinase) [K04440; EC 2.7.11.24]
- MAPK11 (139005829): p38 MAP kinase [K04441; EC 2.7.11.24]
- MAPK12 (139007681): p38 MAP kinase [K04441; EC 2.7.11.24]
- MAPK13 (139012572): p38 MAP kinase [K04441; EC 2.7.11.24]
- MAPK14 (139012574): p38 MAP kinase [K04441; EC 2.7.11.24]
- NFATC1 (139013961): nuclear factor of activated T-cells, cytoplasmic 1 [K04446]
- JAK2 (139021235): Janus kinase 2 [K04447; EC 2.7.10.2]
- JUN (139003413): transcription factor AP-1 [K04448]
- ATF2 (139015220): cyclic AMP-dependent transcription factor ATF-2 [K04450]
- TP53 (138994016): tumor protein p53 [K04451]
- AKT2 (138997067): RAC serine/threonine-protein kinase [K04456; EC 2.7.11.1]
- AKT3 (138999269): RAC serine/threonine-protein kinase [K04456; EC 2.7.11.1]
- AKT1 (139008629): RAC serine/threonine-protein kinase [K04456; EC 2.7.11.1]
- CHUK (139021820): inhibitor of nuclear factor kappa-B kinase subunit alpha [K04467; EC 2.7.11.10]
- EP300 (139007595): E1A/CREB-binding protein [K04498; EC 2.3.1.48]
- CREBBP (139009106): E1A/CREB-binding protein [K04498; EC 2.3.1.48]
- SMAD4 (139014213): mothers against decapentaplegic homolog 4 [K04501]
- TGFBR1 (139020972): TGF-beta receptor type-1 [K04674; EC 2.7.11.30]
- STAT3 (138994394): signal transducer and activator of transcription 3 [K04692]
- BID (139006721): BH3 interacting domain death agonist [K04726]
- MYD88 (138992709): myeloid differentiation primary response protein MyD88 [K04729]
- IRAK1 (138994550): interleukin-1 receptor-associated kinase 1 [K04730; EC 2.7.11.1]
- IRAK4 (139007210): interleukin-1 receptor-associated kinase 4 [K04733; EC 2.7.11.1]
- NFKBIA (139018949): (RefSeq) NF-kappa-B inhibitor alpha [K04734]
- RELA (139018756): transcription factor p65 [K04735]
- 139017504: caspase 12 [K04741; EC 3.4.22.-]
- PCNA (139013715): proliferating cell nuclear antigen [K04802]
- IFNAR1 (139004330): interferon receptor 1 [K05130]
- TLR3 (139005917): toll-like receptor 3 [K05401]
- TIRAP (138997735): toll-interleukin 1 receptor (TIR) domain-containing adaptor protein [K05403]
- IL6 (139016984): interleukin-6 [K05405]
- TICAM2 (139008823): TRIF-related adaptor molecule [K05409]
- TBK1 (139006946): (RefSeq) serine\/threonine-protein kinase TBK1 [K05410; EC 2.7.11.10]
- IRF3 (138999587): (RefSeq) interferon regulatory factor 3 isoform X1 [K05411]
- 139020338: interferon omega-1-like [K05414]
- IFNB1 (139020554): interferon beta [K05415]
- SRC (139013872): (RefSeq) proto-oncogene tyrosine-protein kinase Src isoform X1 [K05704; EC 2.7.10.2]
- TICAM1 (139009777): toll-like receptor adapter molecule 1 [K05842]
- CREB1 (139014962): cyclic AMP-responsive element-binding protein 1 [K05870]
- PTK2B (139010723): focal adhesion kinase 2 [K05871; EC 2.7.10.2]
- HSPG2 (139002965): basement membrane-specific heparan sulfate proteoglycan core protein [K06255]
- RB1 (139006626): retinoblastoma-associated protein [K06618]
- E2F3 (139003592): transcription factor E2F3 [K06620]
- CDKN1A (139012562): cyclin-dependent kinase inhibitor 1A [K06625]
- CCNE2 (138993126): G1/S-specific cyclin-E1 [K06626]
- CCNE1 (138996706): G1/S-specific cyclin-E1 [K06626]
- CCNA1 (139005151): cyclin-A [K06627]
- CCNA2 (139011330): cyclin-A [K06627]
- 139012890: cyclin-A [K06627]
- IKBKB (139006025): inhibitor of nuclear factor kappa-B kinase subunit beta [K07209; EC 2.7.11.10]
- IKBKE (138995850): inhibitor of nuclear factor kappa-B kinase subunit epsilon [K07211; EC 2.7.11.10]
- KRAS (139007267): (RefSeq) GTPase KRas isoform X1 [K07827]
- NRAS (138995405): (RefSeq) GTPase NRas [K07828]
- 138995397: cytochrome c-like [K08738]
- 139022150: cytochrome c-like [K08738]
- 139016446: cyclic AMP-responsive element-binding protein 5 [K09047]
- CREB3L4 (138995702): cyclic AMP-responsive element-binding protein 3 [K09048]
- CREB3L3 (139010842): cyclic AMP-responsive element-binding protein 3 [K09048]
- CREB3L2 (139016231): cyclic AMP-responsive element-binding protein 3 [K09048]
- CREB3L1 (139018904): cyclic AMP-responsive element-binding protein 3 [K09048]
- CREB3 (139021062): cyclic AMP-responsive element-binding protein 3 [K09048]
- ATF6B (139012673): cyclic AMP-dependent transcription factor ATF-6 beta [K09049]
- E2F2 (139002986): transcription factor E2F2 [K09389]
- IRF7 (139018586): interferon regulatory factor 7 [K09447]
- CXCL8 (139006904): (RefSeq) interleukin-8 [K10030]
- DDB2 (139018926): DNA damage-binding protein 2 [K10140]
- TLR2 (139010633): (RefSeq) toll-like receptor 2 isoform X1 [K10159]
- TLR4 (139020814): (RefSeq) toll-like receptor 4 [K10160]
- DDB1 (139018621): DNA damage-binding protein 1 [K10610]
- JAK1 (139003437): Janus kinase 1 [K11217; EC 2.7.10.2]
- JAK3 (139011126): Janus kinase 3 [K11218; EC 2.7.10.2]
- TYK2 (139010935): non-receptor tyrosine-protein kinase TYK2 [K11219; EC 2.7.10.2]
- STAT1 (139014871): signal transducer and activator of transcription 1 [K11220]
- STAT2 (139007024): signal transducer and activator of transcription 2 [K11221]
- STAT4 (139014872): signal transducer and activator of transcription 4 [K11222]
- 138994471: signal transducer and activator of transcription 5A [K11223]
- STAT5B (138994472): signal transducer and activator of transcription 5B [K11224]
- STAT6 (139007000): signal transducer and activator of transcription 6 [K11225]
- 139000591: ATP-dependent RNA helicase DDX3X [K11594; EC 5.6.2.7]
- EGR2 (139021947): early growth response protein 2 [K12496]
- EGR3 (139011202): early growth response protein 3 [K12497]
- RIGI (139021134): ATP-dependent RNA helicase DDX58 [K12646; EC 5.6.2.6]
- IFIH1 (139015281): interferon-induced helicase C domain-containing protein 1 [K12647; EC 5.6.2.6]
- MAVS (139013727): mitochondrial antiviral-signaling protein [K12648]
- TGFB1 (138997390): (RefSeq) transforming growth factor beta-1 proprotein [K13375]
- TGFB2 (138999262): (RefSeq) transforming growth factor beta-2 proprotein [K13376]
- TGFB3 (139011035): transforming growth factor beta-3 [K13377]
- SLC10A1 (139012074): solute carrier family 10 (sodium/bile acid cotransporter), member 1 [K14341]
- VDAC3 (139006028): voltage-dependent anion channel protein 3 [K15041]
- YWHAZ (138993517): 14-3-3 protein beta/theta/zeta [K16197]
- YWHAB (139014122): 14-3-3 protein beta/theta/zeta [K16197]
- YWHAQ (139019681): 14-3-3 protein beta/theta/zeta [K16197]
- NFATC2 (139013618): nuclear factor of activated T-cells, cytoplasmic 2 [K17332]
- NFATC3 (138996745): nuclear factor of activated T-cells, cytoplasmic 3 [K17333]
- NFATC4 (139018569): nuclear factor of activated T-cells, cytoplasmic 4 [K17334]
- E2F1 (139013817): transcription factor E2F1 [K17454]
- PRKCB (139009377): classical protein kinase C beta type [K19662; EC 2.7.11.13]
- PRKCG (138999683): classical protein kinase C gamma type [K19663; EC 2.7.11.13]

This pathway is Hepatitis B - Myotis yumanensis (Yuma myotis).
KEGG pathway myum05161
Class: Human Diseases > Infectious disease: viral

Hepatitis B virus (HBV) is an enveloped virus and contains a partially double-stranded relaxed circular DNA (RC-DNA) genome. After entry into hepatocytes, HBV RC-DNA is transported to the nucleus and converted into a covalently closed circular molecule cccDNA. The cccDNA is the template for transcription of all viral RNAs including the pregenomic RNA (pgRNA), encoding for 7 viral proteins: large, middle, and small envelope proteins (LHBs, MHBs, and SHBs) that form the surface antigen (HBsAg), the core antigen (HBcAg), the e antigen (HBeAg), the HBV polymerase, and the regulatory protein X (HBx). The pgRNA interacts with the viral polymerase protein to initiate the encapsidation into the core particles. Through endoplasmic reticulum, the core particles finish assembling with the envelope proteins and are released. HBV infection leads to a wide spectrum of liver diseases raging from chronic hepatitis, cirrhosis to hepatocellular carcinoma. The mechanism of liver injury is still not clear. However, HBV proteins target host proteins, involved in a variety of functions, thus regulating transcription, cellular signaling cascades, proliferation, differentiation, and apoptosis.
